Cebpd
Organism: Mus musculus (translated from human by orthology)
Evidence: text mining, prediction, high-throughput screens or automatic expansion of pathway diagrams; not curated as such by hand
Identifier: Q00322
Protein name: CCAAT/enhancer-binding protein delta

Text-mined or predicted regulation:
Myc (Myc proto-oncogene protein) represses transcription of Cebpd [ExTRI, GEREDB; PMID 17471507, 20426839, 21143913]
Cebpb (CCAAT/enhancer-binding protein beta) induces transcription of Cebpd [ExTRI; PMID 18247123, 20506344]
Jdp2 (Jun dimerization protein 2) represses transcription of Cebpd [ExTRI, GEREDB; PMID 17464331, 21197464]
Max (Protein max) induces transcription of Cebpd [ExTRI; PMID 17471507, 20426839]
Cebpg (CCAAT/enhancer-binding protein gamma) induces transcription of Cebpd [ExTRI; PMID 12736252]
Ddit3 (DDIT3 upstream open reading frame protein) induces transcription of Cebpd [ExTRI; PMID 20971808]
Ddit3 (DNA damage-inducible transcript 3 protein) induces transcription of Cebpd [ExTRI; PMID 20971808]
Nfia (Nuclear factor 1 A-type) induces transcription of Cebpd [GEREDB; PMID 9325160]
Rel induces transcription of Cebpd [ExTRI, GEREDB; PMID 17965828]
Stat1 induces transcription of Cebpd [ExTRI, PAZAR, DoRothEA confidence D; PMID 15930175]
Tfcp2 (Alpha-globin transcription factor CP2) induces transcription of Cebpd [ExTRI; PMID 17234736]
Yy1 (Transcriptional repressor protein YY1) induces transcription of Cebpd [GEREDB; PMID 18753137]
Transcription factors without a cited paper, each regulates transcription of Cebpd: Ctcf, E2f4, Tfap2c [PAZAR, DoRothEA confidence D]; Foxp2, Hbp1 [ReMap, DoRothEA confidence D]
Phosphorylation at Thr156 by Gsk3b [REACH; PMID 24033914]